AGORA2 Brochothrix thermosphacta DSM 20171: Pyruvate metabolism
Organism: Brochothrix thermosphacta DSM 20171
19 reactions and 28 genes.

1. aldehyde dehydrogenase (aminoacetaldehyde, nad[c]) (AACGLYDH), EC 1.2.1.3
   Aminoacetaldehyde + H2O + NAD+ <=> Glycine + 2 H+ + NADH  (cytosol)
   Genes: g.240107.CDS.1303

2. alcohol dehydrogenase (glycerol) (ALCD19), EC 1.1.1.1
   D-Glyceraldehyde + H+ + NADH <=> Glycerol + NAD+  (cytosol)
   Genes: g.240107.CDS.1709 or g.240107.CDS.1886 or g.240107.CDS.446 or g.240107.CDS.936 or g.240107.CDS.14 or g.240107.CDS.658

3. alcohol dehydrogenase (butanol) (ALCD4), EC 1.1.1.-
   butanol + NAD+ <=> Butanal + H+ + NADH  (cytosol)
   Genes: g.240107.CDS.914 and unknown gene

4. Dihydroxyacetone phosphotransferase (DHAPT), EC 2.7.1.121
   glycerone + Phosphoenolpyruvate => Dihydroxyacetone phosphate + Pyruvate  (cytosol)
   Genes: g.240107.CDS.2031 or g.240107.CDS.2031 or g.240107.CDS.2082 or g.240107.CDS.2198

5. pyruvate formate lyase (PFL), EC 2.3.1.54
   CoA + Pyruvate => Acetyl-CoA + Formate  (cytosol)
   Genes: g.240107.CDS.2320 or g.240107.CDS.2209

6. acetaldehyde dehydrogenase (acetylating) (ACALD), EC 1.2.1.10
   Acetaldehyde + CoA + NAD+ <=> Acetyl-CoA + H+ + NADH  (cytosol)
   Genes: g.240107.CDS.936 or g.240107.CDS.446

7. Acetyl-CoA:carbon-dioxide ligase (ADP-forming) (ACCOACL), EC 6.4.1.2
   Acetyl-CoA + Carboxybiotin-carboxyl-carrier protein => Holocarboxylase (biotin covalent bound to Lys residue of apoC) + Malonyl-CoA  (cytosol)
   Genes: g.240107.CDS.988 and g.240107.CDS.791

8. phosphotransacetylase (PTAr), EC 2.3.1.8
   Acetyl-CoA + phosphate <=> Acetyl phosphate + CoA  (cytosol)
   Genes: g.240107.CDS.1371

9. acetate kinase (ACKr), EC 2.7.2.1
   Acetate + ATP <=> Acetyl phosphate + ADP  (cytosol)
   Genes: g.240107.CDS.812

10. acylphosphatase (2) (ACYP_2), EC 3.6.1.7
   Acetyl phosphate + H2O => Acetate + H+ + phosphate  (cytosol)
   Genes: g.240107.CDS.479

11. pyruvate oxidase (POX), EC 1.2.2.2
   H2O + Pyruvate + Ubiquinone-8 => Acetate + CO2 + Ubiquinol-8  (cytosol)
   Genes: g.240107.CDS.1638

12. pyruvate decarboxylase (PYRDC), EC 4.1.1.1
   H+ + Pyruvate => Acetaldehyde + CO2  (cytosol)
   Genes: g.240107.CDS.1113 or g.240107.CDS.1113

13. Lactaldehyde Dehydrogenase (LCADi), EC 1.2.1.22
   H2O + (S)-lactaldehyde + NAD+ => 2 H+ + L-lactate + NADH  (cytosol)
   Genes: g.240107.CDS.1252

14. S lactate acetaldehyde lyase formate forming (LACL)
   L-lactate => Acetaldehyde + Formate  (cytosol)
   Genes: g.240107.CDS.835 or g.240107.CDS.810

15. L-Lactate dehydrogenase, irreversible (L_LACD)
   2 Ferricytochrome c + L-lactate => 2 Ferrocytochrome C + 2 H+ + Pyruvate  (cytosol)
   Genes: g.240107.CDS.247 or g.240107.CDS.1648 or g.240107.CDS.1982

16. L-Lactate dehydrogenase (ubiquinone) (L_LACD2), EC 1.1.2.3
   L-lactate + Ubiquinone-8 => Pyruvate + Ubiquinol-8  (cytosol)
   Genes: g.240107.CDS.1648 or g.240107.CDS.1982 or g.240107.CDS.247

17. L-Lactate dehydrogenase (menaquinone) (L_LACD3), EC 1.1.2.3
   L-lactate + Menaquinone 8 => Menaquinol 8 + Pyruvate  (cytosol)
   Genes: g.240107.CDS.247 or g.240107.CDS.1982 or g.240107.CDS.1648

18. Hydroxyacylglutathione Hydrolase (GLYOX), EC 3.1.2.6
   H2O + (R)-S-lactoylglutathionate(1-) => Reduced glutathione + H+ + D-lactate  (cytosol)
   Genes: g.240107.CDS.1771

19. Lactoylglutathione Lyase (LGTHL), EC 4.4.1.5
   Reduced glutathione + methylglyoxal => (R)-S-lactoylglutathionate(1-)  (cytosol)
   Genes: g.240107.CDS.2058